Organism: Pardalotus punctatus. Proteins placed by automatic annotation (unreviewed entries).

Sub-pathway: (S)-lactate from pyruvate
Step 1 of 1: L-lactate dehydrogenase (EC 1.1.1.27). Genes: Ldhb (PARPUN_R06606, A0A7L3IKL9), Ldha (PARPUN_R06413, A0A7L3INH5)
  (S)-lactate + NAD(+) = pyruvate + NADH + H(+) [RHEA:23444]

Pathway: pyruvate fermentation to lactate (fermentation) in Pardalotus punctatus.
